Organism: Humulus lupulus
Source: PlantRegMap (part 2 of 4)
Method: promoter scan with the factor's binding motif, no further support

Genes with the motif in their promoter, continued:
HL.SW.v1.0.G011826, HL.SW.v1.0.G011833, HL.SW.v1.0.G011844, HL.SW.v1.0.G011848, HL.SW.v1.0.G011851, HL.SW.v1.0.G011853, HL.SW.v1.0.G011862, HL.SW.v1.0.G011868, HL.SW.v1.0.G011882, HL.SW.v1.0.G011887, HL.SW.v1.0.G011888, HL.SW.v1.0.G011894, HL.SW.v1.0.G011895, HL.SW.v1.0.G011902, HL.SW.v1.0.G011907, HL.SW.v1.0.G011925, HL.SW.v1.0.G011934, HL.SW.v1.0.G011935, HL.SW.v1.0.G011951, HL.SW.v1.0.G011952, HL.SW.v1.0.G011973, HL.SW.v1.0.G011974, HL.SW.v1.0.G011977, HL.SW.v1.0.G011993, HL.SW.v1.0.G011997,
HL.SW.v1.0.G012008, HL.SW.v1.0.G012014, HL.SW.v1.0.G012015, HL.SW.v1.0.G012019, HL.SW.v1.0.G012029, HL.SW.v1.0.G012039, HL.SW.v1.0.G012067, HL.SW.v1.0.G012075, HL.SW.v1.0.G012082, HL.SW.v1.0.G012084, HL.SW.v1.0.G012087, HL.SW.v1.0.G012098, HL.SW.v1.0.G012114, HL.SW.v1.0.G012119, HL.SW.v1.0.G012131, HL.SW.v1.0.G012134, HL.SW.v1.0.G012136, HL.SW.v1.0.G012137, HL.SW.v1.0.G012138, HL.SW.v1.0.G012141, HL.SW.v1.0.G012144, HL.SW.v1.0.G012170, HL.SW.v1.0.G012191, HL.SW.v1.0.G012203, HL.SW.v1.0.G012223,
HL.SW.v1.0.G012228, HL.SW.v1.0.G012257, HL.SW.v1.0.G012268, HL.SW.v1.0.G012298, HL.SW.v1.0.G012308, HL.SW.v1.0.G012312, HL.SW.v1.0.G012316, HL.SW.v1.0.G012374, HL.SW.v1.0.G012383, HL.SW.v1.0.G012393, HL.SW.v1.0.G012408, HL.SW.v1.0.G012412, HL.SW.v1.0.G012441, HL.SW.v1.0.G012443, HL.SW.v1.0.G012449, HL.SW.v1.0.G012451, HL.SW.v1.0.G012460, HL.SW.v1.0.G012477, HL.SW.v1.0.G012541, HL.SW.v1.0.G012555, HL.SW.v1.0.G012575, HL.SW.v1.0.G012585, HL.SW.v1.0.G012590, HL.SW.v1.0.G012601, HL.SW.v1.0.G012623,
HL.SW.v1.0.G012624, HL.SW.v1.0.G012634, HL.SW.v1.0.G012636, HL.SW.v1.0.G012650, HL.SW.v1.0.G012660, HL.SW.v1.0.G012665, HL.SW.v1.0.G012671, HL.SW.v1.0.G012676, HL.SW.v1.0.G012699, HL.SW.v1.0.G012711, HL.SW.v1.0.G012716, HL.SW.v1.0.G012727, HL.SW.v1.0.G012732, HL.SW.v1.0.G012734, HL.SW.v1.0.G012736, HL.SW.v1.0.G012739, HL.SW.v1.0.G012753, HL.SW.v1.0.G012759, HL.SW.v1.0.G012762, HL.SW.v1.0.G012771, HL.SW.v1.0.G012805, HL.SW.v1.0.G012813, HL.SW.v1.0.G012852, HL.SW.v1.0.G012855, HL.SW.v1.0.G012857,
HL.SW.v1.0.G012863, HL.SW.v1.0.G012891, HL.SW.v1.0.G012911, HL.SW.v1.0.G012930, HL.SW.v1.0.G012951, HL.SW.v1.0.G012952, HL.SW.v1.0.G012969, HL.SW.v1.0.G012972, HL.SW.v1.0.G012976, HL.SW.v1.0.G012982, HL.SW.v1.0.G013010, HL.SW.v1.0.G013016, HL.SW.v1.0.G013019, HL.SW.v1.0.G013032, HL.SW.v1.0.G013033, HL.SW.v1.0.G013049, HL.SW.v1.0.G013052, HL.SW.v1.0.G013054, HL.SW.v1.0.G013055, HL.SW.v1.0.G013061, HL.SW.v1.0.G013090, HL.SW.v1.0.G013097, HL.SW.v1.0.G013103, HL.SW.v1.0.G013114, HL.SW.v1.0.G013130,
HL.SW.v1.0.G013146, HL.SW.v1.0.G013161, HL.SW.v1.0.G013185, HL.SW.v1.0.G013193, HL.SW.v1.0.G013194, HL.SW.v1.0.G013205, HL.SW.v1.0.G013206, HL.SW.v1.0.G013211, HL.SW.v1.0.G013213, HL.SW.v1.0.G013218, HL.SW.v1.0.G013229, HL.SW.v1.0.G013236, HL.SW.v1.0.G013238, HL.SW.v1.0.G013250, HL.SW.v1.0.G013260, HL.SW.v1.0.G013269, HL.SW.v1.0.G013274, HL.SW.v1.0.G013297, HL.SW.v1.0.G013304, HL.SW.v1.0.G013312, HL.SW.v1.0.G013316, HL.SW.v1.0.G013326, HL.SW.v1.0.G013328, HL.SW.v1.0.G013341, HL.SW.v1.0.G013346,
HL.SW.v1.0.G013380, HL.SW.v1.0.G013383, HL.SW.v1.0.G013384, HL.SW.v1.0.G013394, HL.SW.v1.0.G013395, HL.SW.v1.0.G013406, HL.SW.v1.0.G013410, HL.SW.v1.0.G013416, HL.SW.v1.0.G013419, HL.SW.v1.0.G013422, HL.SW.v1.0.G013431, HL.SW.v1.0.G013446, HL.SW.v1.0.G013453, HL.SW.v1.0.G013456, HL.SW.v1.0.G013458, HL.SW.v1.0.G013466, HL.SW.v1.0.G013470, HL.SW.v1.0.G013478, HL.SW.v1.0.G013500, HL.SW.v1.0.G013510, HL.SW.v1.0.G013522, HL.SW.v1.0.G013538, HL.SW.v1.0.G013543, HL.SW.v1.0.G013545, HL.SW.v1.0.G013569,
HL.SW.v1.0.G013571, HL.SW.v1.0.G013593, HL.SW.v1.0.G013597, HL.SW.v1.0.G013624, HL.SW.v1.0.G013625, HL.SW.v1.0.G013634, HL.SW.v1.0.G013637, HL.SW.v1.0.G013645, HL.SW.v1.0.G013652, HL.SW.v1.0.G013657, HL.SW.v1.0.G013677, HL.SW.v1.0.G013679, HL.SW.v1.0.G013690, HL.SW.v1.0.G013717, HL.SW.v1.0.G013754, HL.SW.v1.0.G013774, HL.SW.v1.0.G013791, HL.SW.v1.0.G013804, HL.SW.v1.0.G013810, HL.SW.v1.0.G013831, HL.SW.v1.0.G013836, HL.SW.v1.0.G013852, HL.SW.v1.0.G013874, HL.SW.v1.0.G013889, HL.SW.v1.0.G013904,
HL.SW.v1.0.G013908, HL.SW.v1.0.G013913, HL.SW.v1.0.G013923, HL.SW.v1.0.G013932, HL.SW.v1.0.G013944, HL.SW.v1.0.G013947, HL.SW.v1.0.G013987, HL.SW.v1.0.G013999, HL.SW.v1.0.G014000, HL.SW.v1.0.G014026, HL.SW.v1.0.G014038, HL.SW.v1.0.G014043, HL.SW.v1.0.G014046, HL.SW.v1.0.G014047, HL.SW.v1.0.G014060, HL.SW.v1.0.G014063, HL.SW.v1.0.G014064, HL.SW.v1.0.G014066, HL.SW.v1.0.G014081, HL.SW.v1.0.G014092, HL.SW.v1.0.G014116, HL.SW.v1.0.G014119, HL.SW.v1.0.G014135, HL.SW.v1.0.G014141, HL.SW.v1.0.G014173,
HL.SW.v1.0.G014185, HL.SW.v1.0.G014200, HL.SW.v1.0.G014204, HL.SW.v1.0.G014206, HL.SW.v1.0.G014218, HL.SW.v1.0.G014248, HL.SW.v1.0.G014250, HL.SW.v1.0.G014253, HL.SW.v1.0.G014262, HL.SW.v1.0.G014263, HL.SW.v1.0.G014306, HL.SW.v1.0.G014325, HL.SW.v1.0.G014328, HL.SW.v1.0.G014331, HL.SW.v1.0.G014342, HL.SW.v1.0.G014346, HL.SW.v1.0.G014354, HL.SW.v1.0.G014369, HL.SW.v1.0.G014370, HL.SW.v1.0.G014372, HL.SW.v1.0.G014374, HL.SW.v1.0.G014375, HL.SW.v1.0.G014379, HL.SW.v1.0.G014395, HL.SW.v1.0.G014408,
HL.SW.v1.0.G014419, HL.SW.v1.0.G014420, HL.SW.v1.0.G014428, HL.SW.v1.0.G014446, HL.SW.v1.0.G014448, HL.SW.v1.0.G014451, HL.SW.v1.0.G014453, HL.SW.v1.0.G014476, HL.SW.v1.0.G014484, HL.SW.v1.0.G014516, HL.SW.v1.0.G014519, HL.SW.v1.0.G014520, HL.SW.v1.0.G014525, HL.SW.v1.0.G014574, HL.SW.v1.0.G014595, HL.SW.v1.0.G014601, HL.SW.v1.0.G014629, HL.SW.v1.0.G014649, HL.SW.v1.0.G014663, HL.SW.v1.0.G014664, HL.SW.v1.0.G014676, HL.SW.v1.0.G014694, HL.SW.v1.0.G014707, HL.SW.v1.0.G014712, HL.SW.v1.0.G014713,
HL.SW.v1.0.G014719, HL.SW.v1.0.G014724, HL.SW.v1.0.G014740, HL.SW.v1.0.G014745, HL.SW.v1.0.G014767, HL.SW.v1.0.G014783, HL.SW.v1.0.G014789, HL.SW.v1.0.G014810, HL.SW.v1.0.G014816, HL.SW.v1.0.G014817, HL.SW.v1.0.G014821, HL.SW.v1.0.G014847, HL.SW.v1.0.G014864, HL.SW.v1.0.G014866, HL.SW.v1.0.G014896, HL.SW.v1.0.G014902, HL.SW.v1.0.G014904, HL.SW.v1.0.G014907, HL.SW.v1.0.G014908, HL.SW.v1.0.G014913, HL.SW.v1.0.G014933, HL.SW.v1.0.G014941, HL.SW.v1.0.G014944, HL.SW.v1.0.G014952, HL.SW.v1.0.G014956,
HL.SW.v1.0.G014959, HL.SW.v1.0.G014964, HL.SW.v1.0.G014977, HL.SW.v1.0.G014988, HL.SW.v1.0.G014991, HL.SW.v1.0.G014995, HL.SW.v1.0.G014997, HL.SW.v1.0.G015007, HL.SW.v1.0.G015009, HL.SW.v1.0.G015010, HL.SW.v1.0.G015013, HL.SW.v1.0.G015020, HL.SW.v1.0.G015023, HL.SW.v1.0.G015027, HL.SW.v1.0.G015038, HL.SW.v1.0.G015042, HL.SW.v1.0.G015048, HL.SW.v1.0.G015053, HL.SW.v1.0.G015063, HL.SW.v1.0.G015142, HL.SW.v1.0.G015155, HL.SW.v1.0.G015165, HL.SW.v1.0.G015167, HL.SW.v1.0.G015175, HL.SW.v1.0.G015194,
HL.SW.v1.0.G015200, HL.SW.v1.0.G015209, HL.SW.v1.0.G015222, HL.SW.v1.0.G015224, HL.SW.v1.0.G015234, HL.SW.v1.0.G015242, HL.SW.v1.0.G015260, HL.SW.v1.0.G015278, HL.SW.v1.0.G015280, HL.SW.v1.0.G015287, HL.SW.v1.0.G015305, HL.SW.v1.0.G015322, HL.SW.v1.0.G015329, HL.SW.v1.0.G015332, HL.SW.v1.0.G015334, HL.SW.v1.0.G015337, HL.SW.v1.0.G015356, HL.SW.v1.0.G015362, HL.SW.v1.0.G015365, HL.SW.v1.0.G015380, HL.SW.v1.0.G015381, HL.SW.v1.0.G015382, HL.SW.v1.0.G015395, HL.SW.v1.0.G015397, HL.SW.v1.0.G015402,
HL.SW.v1.0.G015406, HL.SW.v1.0.G015407, HL.SW.v1.0.G015409, HL.SW.v1.0.G015427, HL.SW.v1.0.G015431, HL.SW.v1.0.G015437, HL.SW.v1.0.G015439, HL.SW.v1.0.G015444, HL.SW.v1.0.G015451, HL.SW.v1.0.G015470, HL.SW.v1.0.G015483, HL.SW.v1.0.G015487, HL.SW.v1.0.G015506, HL.SW.v1.0.G015513, HL.SW.v1.0.G015516, HL.SW.v1.0.G015523, HL.SW.v1.0.G015565, HL.SW.v1.0.G015567, HL.SW.v1.0.G015590, HL.SW.v1.0.G015595, HL.SW.v1.0.G015600, HL.SW.v1.0.G015609, HL.SW.v1.0.G015615, HL.SW.v1.0.G015655, HL.SW.v1.0.G015665,
HL.SW.v1.0.G015667, HL.SW.v1.0.G015681, HL.SW.v1.0.G015689, HL.SW.v1.0.G015700, HL.SW.v1.0.G015713, HL.SW.v1.0.G015720, HL.SW.v1.0.G015721, HL.SW.v1.0.G015731, HL.SW.v1.0.G015741, HL.SW.v1.0.G015746, HL.SW.v1.0.G015777, HL.SW.v1.0.G015783, HL.SW.v1.0.G015786, HL.SW.v1.0.G015796, HL.SW.v1.0.G015811, HL.SW.v1.0.G015821, HL.SW.v1.0.G015826, HL.SW.v1.0.G015831, HL.SW.v1.0.G015834, HL.SW.v1.0.G015835, HL.SW.v1.0.G015839, HL.SW.v1.0.G015843, HL.SW.v1.0.G015847, HL.SW.v1.0.G015850, HL.SW.v1.0.G015862,
HL.SW.v1.0.G015866, HL.SW.v1.0.G015890, HL.SW.v1.0.G015892, HL.SW.v1.0.G015893, HL.SW.v1.0.G015901, HL.SW.v1.0.G015902, HL.SW.v1.0.G015911, HL.SW.v1.0.G015922, HL.SW.v1.0.G015938, HL.SW.v1.0.G015941, HL.SW.v1.0.G015978, HL.SW.v1.0.G015981, HL.SW.v1.0.G015985, HL.SW.v1.0.G015986, HL.SW.v1.0.G015988, HL.SW.v1.0.G016026, HL.SW.v1.0.G016029, HL.SW.v1.0.G016061, HL.SW.v1.0.G016062, HL.SW.v1.0.G016068, HL.SW.v1.0.G016069, HL.SW.v1.0.G016082, HL.SW.v1.0.G016083, HL.SW.v1.0.G016120, HL.SW.v1.0.G016122,
HL.SW.v1.0.G016156, HL.SW.v1.0.G016164, HL.SW.v1.0.G016173, HL.SW.v1.0.G016206, HL.SW.v1.0.G016212, HL.SW.v1.0.G016222, HL.SW.v1.0.G016236, HL.SW.v1.0.G016258, HL.SW.v1.0.G016268, HL.SW.v1.0.G016288, HL.SW.v1.0.G016298, HL.SW.v1.0.G016309, HL.SW.v1.0.G016316, HL.SW.v1.0.G016323, HL.SW.v1.0.G016331, HL.SW.v1.0.G016371, HL.SW.v1.0.G016378, HL.SW.v1.0.G016401, HL.SW.v1.0.G016410, HL.SW.v1.0.G016419, HL.SW.v1.0.G016449, HL.SW.v1.0.G016460, HL.SW.v1.0.G016462, HL.SW.v1.0.G016465, HL.SW.v1.0.G016494,
HL.SW.v1.0.G016519, HL.SW.v1.0.G016522, HL.SW.v1.0.G016527, HL.SW.v1.0.G016536, HL.SW.v1.0.G016542, HL.SW.v1.0.G016551, HL.SW.v1.0.G016555, HL.SW.v1.0.G016565, HL.SW.v1.0.G016576, HL.SW.v1.0.G016583, HL.SW.v1.0.G016622, HL.SW.v1.0.G016626, HL.SW.v1.0.G016634, HL.SW.v1.0.G016647, HL.SW.v1.0.G016658, HL.SW.v1.0.G016661, HL.SW.v1.0.G016663, HL.SW.v1.0.G016664, HL.SW.v1.0.G016673, HL.SW.v1.0.G016681, HL.SW.v1.0.G016695, HL.SW.v1.0.G016696, HL.SW.v1.0.G016697, HL.SW.v1.0.G016700, HL.SW.v1.0.G016736,
HL.SW.v1.0.G016738, HL.SW.v1.0.G016753, HL.SW.v1.0.G016773, HL.SW.v1.0.G016779, HL.SW.v1.0.G016786, HL.SW.v1.0.G016791, HL.SW.v1.0.G016794, HL.SW.v1.0.G016803, HL.SW.v1.0.G016823, HL.SW.v1.0.G016856, HL.SW.v1.0.G016857, HL.SW.v1.0.G016887, HL.SW.v1.0.G016909, HL.SW.v1.0.G016914, HL.SW.v1.0.G016928, HL.SW.v1.0.G016937, HL.SW.v1.0.G016940, HL.SW.v1.0.G016963, HL.SW.v1.0.G016964, HL.SW.v1.0.G016968, HL.SW.v1.0.G016980, HL.SW.v1.0.G016984, HL.SW.v1.0.G016986, HL.SW.v1.0.G016995, HL.SW.v1.0.G017000,
HL.SW.v1.0.G017006, HL.SW.v1.0.G017022, HL.SW.v1.0.G017031, HL.SW.v1.0.G017048, HL.SW.v1.0.G017052, HL.SW.v1.0.G017054, HL.SW.v1.0.G017070, HL.SW.v1.0.G017079, HL.SW.v1.0.G017125, HL.SW.v1.0.G017132, HL.SW.v1.0.G017136, HL.SW.v1.0.G017164, HL.SW.v1.0.G017180, HL.SW.v1.0.G017200, HL.SW.v1.0.G017203, HL.SW.v1.0.G017204, HL.SW.v1.0.G017218, HL.SW.v1.0.G017221, HL.SW.v1.0.G017223, HL.SW.v1.0.G017224, HL.SW.v1.0.G017226, HL.SW.v1.0.G017232, HL.SW.v1.0.G017237, HL.SW.v1.0.G017254, HL.SW.v1.0.G017255,
HL.SW.v1.0.G017260, HL.SW.v1.0.G017284, HL.SW.v1.0.G017286, HL.SW.v1.0.G017288, HL.SW.v1.0.G017293, HL.SW.v1.0.G017295, HL.SW.v1.0.G017303, HL.SW.v1.0.G017314, HL.SW.v1.0.G017324, HL.SW.v1.0.G017337, HL.SW.v1.0.G017350, HL.SW.v1.0.G017361, HL.SW.v1.0.G017372, HL.SW.v1.0.G017374, HL.SW.v1.0.G017410, HL.SW.v1.0.G017412, HL.SW.v1.0.G017426, HL.SW.v1.0.G017427, HL.SW.v1.0.G017435, HL.SW.v1.0.G017441, HL.SW.v1.0.G017449, HL.SW.v1.0.G017450, HL.SW.v1.0.G017465, HL.SW.v1.0.G017466, HL.SW.v1.0.G017482,
HL.SW.v1.0.G017487, HL.SW.v1.0.G017504, HL.SW.v1.0.G017505, HL.SW.v1.0.G017507, HL.SW.v1.0.G017531, HL.SW.v1.0.G017540, HL.SW.v1.0.G017546, HL.SW.v1.0.G017554, HL.SW.v1.0.G017566, HL.SW.v1.0.G017569, HL.SW.v1.0.G017580, HL.SW.v1.0.G017597, HL.SW.v1.0.G017600, HL.SW.v1.0.G017611, HL.SW.v1.0.G017617, HL.SW.v1.0.G017618, HL.SW.v1.0.G017629, HL.SW.v1.0.G017635, HL.SW.v1.0.G017638, HL.SW.v1.0.G017640, HL.SW.v1.0.G017646, HL.SW.v1.0.G017660, HL.SW.v1.0.G017664, HL.SW.v1.0.G017680, HL.SW.v1.0.G017687,
HL.SW.v1.0.G017705, HL.SW.v1.0.G017723, HL.SW.v1.0.G017777, HL.SW.v1.0.G017787, HL.SW.v1.0.G017800, HL.SW.v1.0.G017823, HL.SW.v1.0.G017826, HL.SW.v1.0.G017831, HL.SW.v1.0.G017832, HL.SW.v1.0.G017843, HL.SW.v1.0.G017848, HL.SW.v1.0.G017868, HL.SW.v1.0.G017869, HL.SW.v1.0.G017871, HL.SW.v1.0.G017877, HL.SW.v1.0.G017879, HL.SW.v1.0.G017884, HL.SW.v1.0.G017885, HL.SW.v1.0.G017929, HL.SW.v1.0.G017932, HL.SW.v1.0.G017938, HL.SW.v1.0.G017943, HL.SW.v1.0.G017944, HL.SW.v1.0.G017950, HL.SW.v1.0.G017963,
HL.SW.v1.0.G017965, HL.SW.v1.0.G017972, HL.SW.v1.0.G017974, HL.SW.v1.0.G017994, HL.SW.v1.0.G017998, HL.SW.v1.0.G018008, HL.SW.v1.0.G018016, HL.SW.v1.0.G018024, HL.SW.v1.0.G018045, HL.SW.v1.0.G018055, HL.SW.v1.0.G018081, HL.SW.v1.0.G018100, HL.SW.v1.0.G018109, HL.SW.v1.0.G018111, HL.SW.v1.0.G018114, HL.SW.v1.0.G018116, HL.SW.v1.0.G018119, HL.SW.v1.0.G018128, HL.SW.v1.0.G018149, HL.SW.v1.0.G018178, HL.SW.v1.0.G018179, HL.SW.v1.0.G018192, HL.SW.v1.0.G018193, HL.SW.v1.0.G018237, HL.SW.v1.0.G018240,
HL.SW.v1.0.G018268, HL.SW.v1.0.G018275, HL.SW.v1.0.G018283, HL.SW.v1.0.G018299, HL.SW.v1.0.G018309, HL.SW.v1.0.G018326, HL.SW.v1.0.G018381, HL.SW.v1.0.G018388, HL.SW.v1.0.G018389, HL.SW.v1.0.G018404, HL.SW.v1.0.G018424, HL.SW.v1.0.G018437, HL.SW.v1.0.G018443, HL.SW.v1.0.G018479, HL.SW.v1.0.G018523, HL.SW.v1.0.G018527, HL.SW.v1.0.G018540, HL.SW.v1.0.G018541, HL.SW.v1.0.G018544, HL.SW.v1.0.G018545, HL.SW.v1.0.G018554, HL.SW.v1.0.G018557, HL.SW.v1.0.G018560, HL.SW.v1.0.G018580, HL.SW.v1.0.G018582,
HL.SW.v1.0.G018589, HL.SW.v1.0.G018594, HL.SW.v1.0.G018595, HL.SW.v1.0.G018603, HL.SW.v1.0.G018609, HL.SW.v1.0.G018613, HL.SW.v1.0.G018616, HL.SW.v1.0.G018627, HL.SW.v1.0.G018630, HL.SW.v1.0.G018631, HL.SW.v1.0.G018632, HL.SW.v1.0.G018647, HL.SW.v1.0.G018651, HL.SW.v1.0.G018653, HL.SW.v1.0.G018661, HL.SW.v1.0.G018665, HL.SW.v1.0.G018670, HL.SW.v1.0.G018675, HL.SW.v1.0.G018679, HL.SW.v1.0.G018699, HL.SW.v1.0.G018708, HL.SW.v1.0.G018709, HL.SW.v1.0.G018710, HL.SW.v1.0.G018734, HL.SW.v1.0.G018743,
HL.SW.v1.0.G018744, HL.SW.v1.0.G018745, HL.SW.v1.0.G018754, HL.SW.v1.0.G018758, HL.SW.v1.0.G018765, HL.SW.v1.0.G018771, HL.SW.v1.0.G018777, HL.SW.v1.0.G018784, HL.SW.v1.0.G018797, HL.SW.v1.0.G018808, HL.SW.v1.0.G018822, HL.SW.v1.0.G018856, HL.SW.v1.0.G018863, HL.SW.v1.0.G018874, HL.SW.v1.0.G018889, HL.SW.v1.0.G018891, HL.SW.v1.0.G018897, HL.SW.v1.0.G018902, HL.SW.v1.0.G018909, HL.SW.v1.0.G018924, HL.SW.v1.0.G018953, HL.SW.v1.0.G018972, HL.SW.v1.0.G018974, HL.SW.v1.0.G018978, HL.SW.v1.0.G018979,
HL.SW.v1.0.G018990, HL.SW.v1.0.G019007, HL.SW.v1.0.G019009, HL.SW.v1.0.G019016, HL.SW.v1.0.G019019, HL.SW.v1.0.G019021, HL.SW.v1.0.G019025, HL.SW.v1.0.G019049, HL.SW.v1.0.G019055, HL.SW.v1.0.G019058, HL.SW.v1.0.G019063, HL.SW.v1.0.G019067, HL.SW.v1.0.G019073, HL.SW.v1.0.G019087, HL.SW.v1.0.G019109, HL.SW.v1.0.G019153, HL.SW.v1.0.G019168, HL.SW.v1.0.G019172, HL.SW.v1.0.G019190, HL.SW.v1.0.G019192, HL.SW.v1.0.G019201, HL.SW.v1.0.G019205, HL.SW.v1.0.G019208, HL.SW.v1.0.G019225, HL.SW.v1.0.G019237,
HL.SW.v1.0.G019242, HL.SW.v1.0.G019255, HL.SW.v1.0.G019265, HL.SW.v1.0.G019292, HL.SW.v1.0.G019296, HL.SW.v1.0.G019297, HL.SW.v1.0.G019344, HL.SW.v1.0.G019351, HL.SW.v1.0.G019365, HL.SW.v1.0.G019380, HL.SW.v1.0.G019388, HL.SW.v1.0.G019394, HL.SW.v1.0.G019426, HL.SW.v1.0.G019427, HL.SW.v1.0.G019429, HL.SW.v1.0.G019430, HL.SW.v1.0.G019431, HL.SW.v1.0.G019439, HL.SW.v1.0.G019442, HL.SW.v1.0.G019470, HL.SW.v1.0.G019477, HL.SW.v1.0.G019518, HL.SW.v1.0.G019522, HL.SW.v1.0.G019528, HL.SW.v1.0.G019543,
HL.SW.v1.0.G019547, HL.SW.v1.0.G019551, HL.SW.v1.0.G019590, HL.SW.v1.0.G019591, HL.SW.v1.0.G019592, HL.SW.v1.0.G019611, HL.SW.v1.0.G019638, HL.SW.v1.0.G019651, HL.SW.v1.0.G019655, HL.SW.v1.0.G019656, HL.SW.v1.0.G019660, HL.SW.v1.0.G019664, HL.SW.v1.0.G019665, HL.SW.v1.0.G019680, HL.SW.v1.0.G019705, HL.SW.v1.0.G019709, HL.SW.v1.0.G019712, HL.SW.v1.0.G019713, HL.SW.v1.0.G019715, HL.SW.v1.0.G019716, HL.SW.v1.0.G019726, HL.SW.v1.0.G019733, HL.SW.v1.0.G019750, HL.SW.v1.0.G019782, HL.SW.v1.0.G019806,
HL.SW.v1.0.G019822, HL.SW.v1.0.G019829, HL.SW.v1.0.G019831, HL.SW.v1.0.G019834, HL.SW.v1.0.G019859, HL.SW.v1.0.G019861, HL.SW.v1.0.G019871, HL.SW.v1.0.G019876, HL.SW.v1.0.G019877, HL.SW.v1.0.G019934, HL.SW.v1.0.G019955, HL.SW.v1.0.G019964, HL.SW.v1.0.G019978, HL.SW.v1.0.G019979, HL.SW.v1.0.G019981, HL.SW.v1.0.G019989, HL.SW.v1.0.G019991, HL.SW.v1.0.G020029, HL.SW.v1.0.G020030, HL.SW.v1.0.G020039, HL.SW.v1.0.G020042, HL.SW.v1.0.G020043, HL.SW.v1.0.G020047, HL.SW.v1.0.G020048, HL.SW.v1.0.G020053,
HL.SW.v1.0.G020055, HL.SW.v1.0.G020057, HL.SW.v1.0.G020060, HL.SW.v1.0.G020063, HL.SW.v1.0.G020065, HL.SW.v1.0.G020104, HL.SW.v1.0.G020105, HL.SW.v1.0.G020112, HL.SW.v1.0.G020136, HL.SW.v1.0.G020145, HL.SW.v1.0.G020163, HL.SW.v1.0.G020164, HL.SW.v1.0.G020169, HL.SW.v1.0.G020171, HL.SW.v1.0.G020191, HL.SW.v1.0.G020192, HL.SW.v1.0.G020199, HL.SW.v1.0.G020208, HL.SW.v1.0.G020210, HL.SW.v1.0.G020223, HL.SW.v1.0.G020226, HL.SW.v1.0.G020229, HL.SW.v1.0.G020231, HL.SW.v1.0.G020245, HL.SW.v1.0.G020251,
HL.SW.v1.0.G020258, HL.SW.v1.0.G020265, HL.SW.v1.0.G020279, HL.SW.v1.0.G020282, HL.SW.v1.0.G020286, HL.SW.v1.0.G020298, HL.SW.v1.0.G020301, HL.SW.v1.0.G020313, HL.SW.v1.0.G020315, HL.SW.v1.0.G020325, HL.SW.v1.0.G020335, HL.SW.v1.0.G020392, HL.SW.v1.0.G020393, HL.SW.v1.0.G020401, HL.SW.v1.0.G020408, HL.SW.v1.0.G020428, HL.SW.v1.0.G020429, HL.SW.v1.0.G020445, HL.SW.v1.0.G020450, HL.SW.v1.0.G020452, HL.SW.v1.0.G020465, HL.SW.v1.0.G020467, HL.SW.v1.0.G020477, HL.SW.v1.0.G020478, HL.SW.v1.0.G020486,
HL.SW.v1.0.G020487, HL.SW.v1.0.G020488, HL.SW.v1.0.G020489, HL.SW.v1.0.G020499, HL.SW.v1.0.G020509, HL.SW.v1.0.G020531, HL.SW.v1.0.G020534, HL.SW.v1.0.G020539, HL.SW.v1.0.G020550, HL.SW.v1.0.G020551, HL.SW.v1.0.G020560, HL.SW.v1.0.G020567, HL.SW.v1.0.G020571, HL.SW.v1.0.G020579, HL.SW.v1.0.G020620, HL.SW.v1.0.G020625, HL.SW.v1.0.G020631, HL.SW.v1.0.G020668, HL.SW.v1.0.G020672, HL.SW.v1.0.G020692, HL.SW.v1.0.G020701, HL.SW.v1.0.G020717, HL.SW.v1.0.G020721, HL.SW.v1.0.G020728, HL.SW.v1.0.G020733,
HL.SW.v1.0.G020746, HL.SW.v1.0.G020759, HL.SW.v1.0.G020764, HL.SW.v1.0.G020765, HL.SW.v1.0.G020770, HL.SW.v1.0.G020778, HL.SW.v1.0.G020805, HL.SW.v1.0.G020813, HL.SW.v1.0.G020820, HL.SW.v1.0.G020824, HL.SW.v1.0.G020832, HL.SW.v1.0.G020850, HL.SW.v1.0.G020853, HL.SW.v1.0.G020858, HL.SW.v1.0.G020865, HL.SW.v1.0.G020879, HL.SW.v1.0.G020889, HL.SW.v1.0.G020890, HL.SW.v1.0.G020935, HL.SW.v1.0.G020950, HL.SW.v1.0.G020955, HL.SW.v1.0.G020974, HL.SW.v1.0.G020982, HL.SW.v1.0.G020996, HL.SW.v1.0.G021007,
HL.SW.v1.0.G021020, HL.SW.v1.0.G021032, HL.SW.v1.0.G021042, HL.SW.v1.0.G021047, HL.SW.v1.0.G021054, HL.SW.v1.0.G021062, HL.SW.v1.0.G021074, HL.SW.v1.0.G021080, HL.SW.v1.0.G021092, HL.SW.v1.0.G021095, HL.SW.v1.0.G021102, HL.SW.v1.0.G021105, HL.SW.v1.0.G021106, HL.SW.v1.0.G021113, HL.SW.v1.0.G021118, HL.SW.v1.0.G021122, HL.SW.v1.0.G021125, HL.SW.v1.0.G021136, HL.SW.v1.0.G021142, HL.SW.v1.0.G021160, HL.SW.v1.0.G021163, HL.SW.v1.0.G021176, HL.SW.v1.0.G021192, HL.SW.v1.0.G021195, HL.SW.v1.0.G021202,
HL.SW.v1.0.G021205, HL.SW.v1.0.G021206, HL.SW.v1.0.G021211, HL.SW.v1.0.G021215, HL.SW.v1.0.G021227, HL.SW.v1.0.G021239, HL.SW.v1.0.G021256, HL.SW.v1.0.G021264, HL.SW.v1.0.G021267, HL.SW.v1.0.G021271, HL.SW.v1.0.G021277, HL.SW.v1.0.G021284, HL.SW.v1.0.G021292, HL.SW.v1.0.G021296, HL.SW.v1.0.G021302, HL.SW.v1.0.G021311, HL.SW.v1.0.G021346, HL.SW.v1.0.G021347, HL.SW.v1.0.G021355, HL.SW.v1.0.G021360, HL.SW.v1.0.G021378, HL.SW.v1.0.G021419, HL.SW.v1.0.G021421, HL.SW.v1.0.G021425, HL.SW.v1.0.G021462,
HL.SW.v1.0.G021474, HL.SW.v1.0.G021521, HL.SW.v1.0.G021528, HL.SW.v1.0.G021544, HL.SW.v1.0.G021546, HL.SW.v1.0.G021553, HL.SW.v1.0.G021571, HL.SW.v1.0.G021591, HL.SW.v1.0.G021601, HL.SW.v1.0.G021612, HL.SW.v1.0.G021643, HL.SW.v1.0.G021656, HL.SW.v1.0.G021657, HL.SW.v1.0.G021672, HL.SW.v1.0.G021674, HL.SW.v1.0.G021677, HL.SW.v1.0.G021685, HL.SW.v1.0.G021689, HL.SW.v1.0.G021704, HL.SW.v1.0.G021713, HL.SW.v1.0.G021715, HL.SW.v1.0.G021719, HL.SW.v1.0.G021727, HL.SW.v1.0.G021733, HL.SW.v1.0.G021734,
HL.SW.v1.0.G021748, HL.SW.v1.0.G021765, HL.SW.v1.0.G021768, HL.SW.v1.0.G021790, HL.SW.v1.0.G021791, HL.SW.v1.0.G021825, HL.SW.v1.0.G021838, HL.SW.v1.0.G021843, HL.SW.v1.0.G021849, HL.SW.v1.0.G021857, HL.SW.v1.0.G021870, HL.SW.v1.0.G021883, HL.SW.v1.0.G021888, HL.SW.v1.0.G021903, HL.SW.v1.0.G021909, HL.SW.v1.0.G021918, HL.SW.v1.0.G021923, HL.SW.v1.0.G021960, HL.SW.v1.0.G021965, HL.SW.v1.0.G021969, HL.SW.v1.0.G021991, HL.SW.v1.0.G022011, HL.SW.v1.0.G022024, HL.SW.v1.0.G022026, HL.SW.v1.0.G022048,
HL.SW.v1.0.G022057, HL.SW.v1.0.G022059, HL.SW.v1.0.G022064, HL.SW.v1.0.G022079, HL.SW.v1.0.G022087, HL.SW.v1.0.G022091, HL.SW.v1.0.G022117, HL.SW.v1.0.G022121, HL.SW.v1.0.G022128, HL.SW.v1.0.G022132, HL.SW.v1.0.G022170, HL.SW.v1.0.G022171, HL.SW.v1.0.G022179, HL.SW.v1.0.G022188, HL.SW.v1.0.G022205, HL.SW.v1.0.G022211, HL.SW.v1.0.G022216, HL.SW.v1.0.G022228, HL.SW.v1.0.G022230, HL.SW.v1.0.G022235, HL.SW.v1.0.G022240, HL.SW.v1.0.G022242, HL.SW.v1.0.G022249, HL.SW.v1.0.G022267, HL.SW.v1.0.G022275,
HL.SW.v1.0.G022279, HL.SW.v1.0.G022308, HL.SW.v1.0.G022314, HL.SW.v1.0.G022344, HL.SW.v1.0.G022348, HL.SW.v1.0.G022354, HL.SW.v1.0.G022366, HL.SW.v1.0.G022382, HL.SW.v1.0.G022406, HL.SW.v1.0.G022424, HL.SW.v1.0.G022439, HL.SW.v1.0.G022510, HL.SW.v1.0.G022511, HL.SW.v1.0.G022524, HL.SW.v1.0.G022529, HL.SW.v1.0.G022544, HL.SW.v1.0.G022552, HL.SW.v1.0.G022554, HL.SW.v1.0.G022561, HL.SW.v1.0.G022569, HL.SW.v1.0.G022577, HL.SW.v1.0.G022580, HL.SW.v1.0.G022586, HL.SW.v1.0.G022601, HL.SW.v1.0.G022615,
HL.SW.v1.0.G022616, HL.SW.v1.0.G022627, HL.SW.v1.0.G022628, HL.SW.v1.0.G022641, HL.SW.v1.0.G022651, HL.SW.v1.0.G022657, HL.SW.v1.0.G022659, HL.SW.v1.0.G022691, HL.SW.v1.0.G022712, HL.SW.v1.0.G022716, HL.SW.v1.0.G022728, HL.SW.v1.0.G022734, HL.SW.v1.0.G022744, HL.SW.v1.0.G022753, HL.SW.v1.0.G022782, HL.SW.v1.0.G022788, HL.SW.v1.0.G022793, HL.SW.v1.0.G022803, HL.SW.v1.0.G022805, HL.SW.v1.0.G022807, HL.SW.v1.0.G022835, HL.SW.v1.0.G022837, HL.SW.v1.0.G022840, HL.SW.v1.0.G022891, HL.SW.v1.0.G022894,
HL.SW.v1.0.G022899, HL.SW.v1.0.G022901, HL.SW.v1.0.G022924, HL.SW.v1.0.G022938, HL.SW.v1.0.G022961, HL.SW.v1.0.G022963, HL.SW.v1.0.G022971, HL.SW.v1.0.G022973, HL.SW.v1.0.G023002, HL.SW.v1.0.G023008, HL.SW.v1.0.G023012, HL.SW.v1.0.G023036, HL.SW.v1.0.G023040, HL.SW.v1.0.G023041, HL.SW.v1.0.G023050, HL.SW.v1.0.G023059, HL.SW.v1.0.G023070, HL.SW.v1.0.G023082, HL.SW.v1.0.G023087, HL.SW.v1.0.G023100, HL.SW.v1.0.G023109, HL.SW.v1.0.G023116, HL.SW.v1.0.G023121, HL.SW.v1.0.G023130, HL.SW.v1.0.G023132,
HL.SW.v1.0.G023133, HL.SW.v1.0.G023137, HL.SW.v1.0.G023138, HL.SW.v1.0.G023157, HL.SW.v1.0.G023159, HL.SW.v1.0.G023160, HL.SW.v1.0.G023168, HL.SW.v1.0.G023171, HL.SW.v1.0.G023182, HL.SW.v1.0.G023193, HL.SW.v1.0.G023201, HL.SW.v1.0.G023213, HL.SW.v1.0.G023224, HL.SW.v1.0.G023226, HL.SW.v1.0.G023252, HL.SW.v1.0.G023254, HL.SW.v1.0.G023259, HL.SW.v1.0.G023280, HL.SW.v1.0.G023304, HL.SW.v1.0.G023320, HL.SW.v1.0.G023322, HL.SW.v1.0.G023336, HL.SW.v1.0.G023340, HL.SW.v1.0.G023344, HL.SW.v1.0.G023352,
HL.SW.v1.0.G023363, HL.SW.v1.0.G023375, HL.SW.v1.0.G023390, HL.SW.v1.0.G023394, HL.SW.v1.0.G023395, HL.SW.v1.0.G023405, HL.SW.v1.0.G023417, HL.SW.v1.0.G023429, HL.SW.v1.0.G023471, HL.SW.v1.0.G023485, HL.SW.v1.0.G023487, HL.SW.v1.0.G023494, HL.SW.v1.0.G023497, HL.SW.v1.0.G023503, HL.SW.v1.0.G023505, HL.SW.v1.0.G023513, HL.SW.v1.0.G023527, HL.SW.v1.0.G023535, HL.SW.v1.0.G023547, HL.SW.v1.0.G023554, HL.SW.v1.0.G023579, HL.SW.v1.0.G023596, HL.SW.v1.0.G023600, HL.SW.v1.0.G023611, HL.SW.v1.0.G023619,
HL.SW.v1.0.G023627, HL.SW.v1.0.G023687, HL.SW.v1.0.G023714, HL.SW.v1.0.G023715, HL.SW.v1.0.G023733, HL.SW.v1.0.G023735, HL.SW.v1.0.G023740, HL.SW.v1.0.G023743, HL.SW.v1.0.G023745, HL.SW.v1.0.G023752, HL.SW.v1.0.G023772, HL.SW.v1.0.G023778, HL.SW.v1.0.G023799, HL.SW.v1.0.G023802, HL.SW.v1.0.G023805, HL.SW.v1.0.G023823, HL.SW.v1.0.G023831, HL.SW.v1.0.G023847, HL.SW.v1.0.G023862, HL.SW.v1.0.G023875, HL.SW.v1.0.G023887, HL.SW.v1.0.G023890, HL.SW.v1.0.G023907, HL.SW.v1.0.G023922, HL.SW.v1.0.G023939,
HL.SW.v1.0.G023945, HL.SW.v1.0.G023956, HL.SW.v1.0.G023968, HL.SW.v1.0.G024001, HL.SW.v1.0.G024002, HL.SW.v1.0.G024022, HL.SW.v1.0.G024048, HL.SW.v1.0.G024053, HL.SW.v1.0.G024058, HL.SW.v1.0.G024061, HL.SW.v1.0.G024062, HL.SW.v1.0.G024064, HL.SW.v1.0.G024065, HL.SW.v1.0.G024066, HL.SW.v1.0.G024076, HL.SW.v1.0.G024077, HL.SW.v1.0.G024079, HL.SW.v1.0.G024097, HL.SW.v1.0.G024100, HL.SW.v1.0.G024112, HL.SW.v1.0.G024115, HL.SW.v1.0.G024118, HL.SW.v1.0.G024145, HL.SW.v1.0.G024158, HL.SW.v1.0.G024168

Regulon: HL.SW.v1.0.G000936 targets
